# Amino acid metabolism > biosynthesis > shikimate family > phenylalanine and tyrosine > arogenate dehydrogenase (ADH)

Organism: Spirodela polyrhiza
Source: MapMan bin assignment (PLAZA 5.0)

Genes assigned to this bin (3):
- Spipo19G0009800
- Spipo23G0042500
- Spipo31G0011100

Identifier: 4.1.5.2.3
Parent bin: Amino acid metabolism > biosynthesis > shikimate family > phenylalanine and tyrosine
